Ureide biosynthesis

Organism: Camelina sativa
Source: Plant Reactome R-CST-1119407; GO: ureide biosynthetic process (GO:0010137)

Inferred computationally, by protein orthology, from the curated rice pathway; names of forms and residue numbers follow that pathway's proteins.

Parent pathway: Nucleotide metabolism

Steps, following the curated links (steps without a link are placed after those that make their inputs):

Step 1. Xanthine dehydrogenase
Inputs: H2O + NAD+ [cytosol] + xanthine [cytosol]
Outputs: H+ [cytosol] + NADH [cytosol] + urate [cytosol]
Catalyst: Homologues of xanthine dehydrogenase [cytosol], xanthine dehydrogenase activity (EC 1.17.1.4)
Where:
  xanthine = 9H-xanthine
  urate = 7,9-dihydro-1H-purine-2,6,8(3H)-trione
  Homologues of xanthine dehydrogenase = any of LOC104729731, Csa11g006990, Csa10g007270
Next: step 2

Step 2. Urate oxidase
Inputs: H2O + O2 + urate [peroxisomal matrix]
Outputs: 5-hydroxyisouric acid [peroxisomal matrix] + H2O2 [peroxisomal matrix]
Catalyst: Homologues of uricase [peroxisomal matrix], urate oxidase activity (EC 1.7.3.3)
Where:
  Homologues of uricase = any of LOC104750279, LOC104700982
Next: step 3

Step 3. Hydroxyisourate hydrolase
Inputs: H2O + 5-hydroxyisouric acid [peroxisomal matrix]
Outputs: 5-hydroxy-2-oxo-4-ureido-2,5-dihydro-1H imidazole-5-carboxylate [peroxisomal matrix]
Catalyst: Homologues of Hydroxyisourate hydrolase [peroxisomal matrix], hydroxyisourate hydrolase activity (EC 3.5.2.17)
Where:
  Homologues of Hydroxyisourate hydrolase = any of LOC104735271, LOC104726388, LOC104761916

Step 4. IMP dehydrogenase
Inputs: H2O + NAD+ [plastid stroma] + IMP [plastid stroma]
Outputs: NADH [plastid stroma] + XMP [plastid stroma]
Catalyst: Homologues of CBS domain containing protein [plastid], IMP dehydrogenase activity (EC 1.1.1.205)
Where:
  XMP = 5'-xanthylate(2-)
  Homologues of CBS domain containing protein = any of LOC104781148, LOC104785875, LOC104711854, LOC104792430, Csa06g027350, LOC104782073

Step 5. IMP dehydrogenase
Inputs: H2O + NAD+ [peroxisomal matrix] + IMP [peroxisomal matrix]
Outputs: NADH [peroxisomal matrix] + XMP [peroxisomal matrix]
Catalyst: Homologues of CBS domain containing protein [peroxisomal matrix], IMP dehydrogenase activity (EC 1.1.1.205)

Participating genes (21): Csa06g027350, Csa07g058550, Csa10g007270, Csa11g006990, Csa16g050260, LOC104700982, LOC104711854, LOC104714241, LOC104726388, LOC104729731, LOC104735271, LOC104750279, LOC104752383, LOC104755954, LOC104761916, LOC104775408, LOC104781148, LOC104782073, LOC104785875, LOC104792430, LOC109124597